Chromatin organisation > post-translational histone modification > PRC1 bifunctional histone ubiquitination and methylation reader complex > associated factors > methylation reader (Alfin)
Marchantia polymorpha, MapMan bin assignment (MapMan store resource 538)

Identifier: 12.3.4.2.2
Parent bin: Chromatin organisation > post-translational histone modification > PRC1 bifunctional histone ubiquitination and methylation reader complex > associated factors

Genes assigned to this bin (6):
- mapoly0021s0117
- mapoly0065s0032
- mapoly0065s0031
- mapoly0029s0079
- mapoly0069s0094
- mapoly3198s0001
